Fatty acid beta-oxidation in Phlebiopsis gigantea 11061_1 CR5-6

Class: Lipid metabolism. Proteins placed by automatic annotation (unreviewed entries).

Other members. Genes: PHLGIDRAFT_19611 (A0A0C3S5S0), PHLGIDRAFT_120184 (A0A0C3S811)
